Protein modification > cysteine disulfide formation > endoplasmic reticulum > protein disulfide isomerase (PDI-A)
Tarenaya hassleriana, MapMan bin assignment (PLAZA 5.0)

Identifier: 18.12.1.5
Parent bin: Protein modification > cysteine disulfide formation > endoplasmic reticulum

Genes assigned to this bin (3):
- THA.LOC104802194
- THA.LOC104817468
- THA.LOC104826359
